Pathway: Other glycan degradation - Microbacterium paludicola
KEGG pathway mpal00511
Organism: Microbacterium paludicola (Prokaryotes > Bacteria > Actinomycetota > Microbacterium)
Genes are placed on KEGG's reference pathway by orthology. The organism may not use every step.
Class: Metabolism > Glycan biosynthesis and metabolism

[Genes]
- BO218_08300: glycoside hydrolase [K01190; EC 3.2.1.23]
- BO218_14570: beta-N-acetylhexosaminidase [K12373; EC 3.2.1.52]
- BO218_13705: alpha-mannosidase [K01191; EC 3.2.1.24]
- BO218_14195: alpha-mannosidase [K01191; EC 3.2.1.24]
- BO218_11580: beta-mannosidase [K01192; EC 3.2.1.25]
- BO218_11640: hypothetical protein [K01192; EC 3.2.1.25]
- BO218_15855: hypothetical protein [K15923; EC 3.2.1.51]
- BO218_08095: beta-glycosidase [K01201; EC 3.2.1.45]
